A KEGG organism pathway
Organism: Arcanobacterium wilhelmae (Prokaryotes > Bacteria > Actinomycetota > Arcanobacterium)
Genes are placed on KEGG's reference pathway by orthology. The organism may not use every step.

[Reaction sequence 1 (genes listed for only part of it)]
(1) D-Ribulose 5-phosphate + Formaldehyde => D-arabino-Hex-3-ulose 6-phosphate. Reaction R05338. No gene is listed for this step.
(2) D-arabino-Hex-3-ulose 6-phosphate => D-Fructose 6-phosphate. Reaction R05339. No gene is listed for this step.
(3) D-Fructose 6-phosphate => D-Fructose 1,6-bisphosphate. ATP + D-Fructose 6-phosphate <=> ADP + D-Fructose 1,6-bisphosphate (R00756, EC 2.7.1.11). Catalysed by 6-phosphofructokinase 1: P8A24_02690.
(4) D-Fructose 1,6-bisphosphate <=> D-Glyceraldehyde 3-phosphate. D-Fructose 1,6-bisphosphate <=> Glycerone phosphate + D-Glyceraldehyde 3-phosphate (R01068, EC 4.1.2.13). Catalysed by fructose-bisphosphate aldolase, class II: fbaA (P8A24_07765).

[Further reactions]
  Glycine => L-Serine. 5,10-Methylenetetrahydrofolate + Glycine + H2O <=> Tetrahydrofolate + L-Serine (R00945, EC 2.1.2.1). Catalysed by glycine hydroxymethyltransferase: glyA (P8A24_02755).
  2-Phospho-D-glycerate <=> Phosphoenolpyruvate. 2-Phospho-D-glycerate <=> Phosphoenolpyruvate + H2O (R00658, EC 4.2.1.11). Catalysed by enolase 1/2/3: eno (P8A24_01640).
  Phosphoenolpyruvate => Oxaloacetate. Orthophosphate + Oxaloacetate <=> H2O + Phosphoenolpyruvate + CO2 (R00345, EC 4.1.1.31). Catalysed by phosphoenolpyruvate carboxylase: ppc (P8A24_06530).
  Acetate <=> Acetyl phosphate. ATP + Acetate <=> ADP + Acetyl phosphate (R00315, EC 2.7.2.1). Catalysed by acetate kinase: P8A24_02640.
  Acetyl phosphate <=> Acetyl-CoA. Acetyl-CoA + Orthophosphate <=> CoA + Acetyl phosphate (R00230, EC 2.3.1.8). Catalysed by phosphate acetyltransferase: pta (P8A24_02645).
  L-Serine => 5,10-Methylenetetrahydromethanopterin. L-Serine + 5,6,7,8-Tetrahydromethanopterin <=> 5,10-Methylenetetrahydromethanopterin + Glycine + H2O (R09099, EC 2.1.2.1). Catalysed by glycine hydroxymethyltransferase: glyA.
  2-Phospho-D-glycerate <=> 3-Phospho-D-glycerate (R01518, EC 5.4.2.11). Catalysed by 2,3-bisphosphoglycerate-dependent phosphoglycerate mutase: P8A24_00970.

This pathway is Methane metabolism - Arcanobacterium wilhelmae.
KEGG pathway awl00680
Class: Metabolism > Energy metabolism
